A KEGG organism pathway
Organism: Sulfurospirillum multivorans (Prokaryotes > Bacteria > Campylobacterota > Sulfurospirillum)
Derived from the reference map by orthology, which does not show that the pathway is active here.

Reactions:
* UDP-glucose => UDP-glucuronate. UDP-glucose + H2O + 2 NAD+ <=> UDP-glucuronate + 2 NADH + 2 H+ (R00286, EC 1.1.1.22). Catalysed by UDPglucose 6-dehydrogenase: ugd (SMUL_2484).
* D-Glucuronolactone <=> D-Glucarate. D-Glucuronolactone + NAD+ + 2 H2O <=> D-Glucarate + NADH + H+ (R02957, EC 1.2.1.3). Catalysed by aldehyde dehydrogenase (NAD+): SMUL_0213.
* 2,5-Dioxopentanoate <=> 2-Oxoglutarate. 2,5-Dioxopentanoate + NADP+ + H2O <=> 2-Oxoglutarate + NADPH + H+ (R00264, EC 1.2.1.3). Catalysed by aldehyde dehydrogenase (NAD+): SMUL_0213.

The pathway described above: Ascorbate and aldarate metabolism - Sulfurospirillum multivorans
KEGG pathway smul00053
Class: Metabolism > Carbohydrate metabolism
